A KEGG organism pathway
Organism: Yoonia vestfoldensis (Prokaryotes > Bacteria > Alphaproteobacteria > Yoonia)
Genes are placed on KEGG's reference pathway by orthology. The organism may not use every step.

[Reaction sequence 1]
1) D-Fructose 6-phosphate => D-Glucosamine 6-phosphate. L-Glutamine + D-Fructose 6-phosphate <=> L-Glutamate + D-Glucosamine 6-phosphate (R00768, EC 2.6.1.16). Catalysed by glutamine---fructose-6-phosphate transaminase (isomerizing): nodM (LOKVESSMR4R_01818), glmS (LOKVESSMR4R_03179).
2) D-Glucosamine 6-phosphate <=> alpha-D-Glucosamine 1-phosphate. alpha-D-Glucosamine 1-phosphate <=> D-Glucosamine 6-phosphate (R02060, EC 5.4.2.10). Catalysed by phosphoglucosamine mutase: glmM (LOKVESSMR4R_01038).
3) alpha-D-Glucosamine 1-phosphate => N-Acetyl-alpha-D-glucosamine 1-phosphate. Acetyl-CoA + alpha-D-Glucosamine 1-phosphate <=> CoA + N-Acetyl-alpha-D-glucosamine 1-phosphate (R05332, EC 2.3.1.157). Catalysed by bifunctional UDP-N-acetylglucosamine pyrophosphorylase / glucosamine-1-phosphate N-acetyltransferase: glmU (LOKVESSMR4R_01817).
4) N-Acetyl-alpha-D-glucosamine 1-phosphate => UDP-N-acetyl-alpha-D-glucosamine. UTP + N-Acetyl-alpha-D-glucosamine 1-phosphate <=> Diphosphate + UDP-N-acetyl-alpha-D-glucosamine (R00416, EC 2.7.7.23). Catalysed by bifunctional UDP-N-acetylglucosamine pyrophosphorylase / glucosamine-1-phosphate N-acetyltransferase: glmU.
5) UDP-N-acetyl-alpha-D-glucosamine => UDP-N-acetyl-3-(1-carboxyvinyl)-D-glucosamine. Phosphoenolpyruvate + UDP-N-acetyl-alpha-D-glucosamine <=> UDP-N-acetyl-3-(1-carboxyvinyl)-D-glucosamine + Orthophosphate (R00660, EC 2.5.1.7). Catalysed by UDP-N-acetylglucosamine 1-carboxyvinyltransferase: murA (LOKVESSMR4R_00885).
6) UDP-N-acetyl-3-(1-carboxyvinyl)-D-glucosamine => UDP-N-acetylmuramate. UDP-N-acetylmuramate + NAD+ <=> UDP-N-acetyl-3-(1-carboxyvinyl)-D-glucosamine + NADH + H+ (R03191, EC 1.3.1.98). Catalysed by UDP-N-acetylmuramate dehydrogenase: murB (LOKVESSMR4R_01005). Alternatively: UDP-N-acetylmuramate + NADP+ <=> UDP-N-acetyl-3-(1-carboxyvinyl)-D-glucosamine + NADPH + H+ (R03192, EC 1.3.1.98). Catalysed by UDP-N-acetylmuramate dehydrogenase: murB.

[Reaction sequence 2]
1) alpha-D-Glucose => alpha-D-Glucose 6-phosphate. ATP + alpha-D-Glucose <=> ADP + alpha-D-Glucose 6-phosphate (R01786, EC 2.7.1.2). Catalysed by glucokinase: glk (LOKVESSMR4R_01295).
2) alpha-D-Glucose 6-phosphate <=> D-Glucose 1-phosphate. D-Glucose 1-phosphate <=> alpha-D-Glucose 6-phosphate (R00959, EC 5.4.2.2). Catalysed by phosphoglucomutase: pgm (LOKVESSMR4R_01923).
3) D-Glucose 1-phosphate <=> UDP-glucose. UTP + D-Glucose 1-phosphate <=> Diphosphate + UDP-glucose (R00289, EC 2.7.7.9). Catalysed by UTP--glucose-1-phosphate uridylyltransferase: gtaB (LOKVESSMR4R_01588), gtaB (LOKVESSMR4R_03506).

[Reaction sequence 3]
1) D-Fructose 6-phosphate <=> D-Mannose 6-phosphate. D-Mannose 6-phosphate <=> D-Fructose 6-phosphate (R00772, EC 5.3.1.8). Catalysed by mannose-1-phosphate guanylyltransferase / mannose-6-phosphate isomerase: algA (LOKVESSMR4R_01582), algA (LOKVESSMR4R_03827).
2) D-Mannose 6-phosphate <=> D-Mannose 1-phosphate (R01818, EC 5.4.2.8). Catalysed by phosphomannomutase: glmM (LOKVESSMR4R_03808).
3) D-Mannose 1-phosphate <=> GDP-mannose. GTP + D-Mannose 1-phosphate <=> Diphosphate + GDP-mannose (R00885, EC 2.7.7.13). Catalysed by mannose-1-phosphate guanylyltransferase / mannose-6-phosphate isomerase: algA.

[Reaction sequence 4 (genes listed for only part of it)]
1) 1,6-Anhydro-N-acetyl-beta-muramate => N-Acetylmuramic acid 6-phosphate. ATP + 1,6-Anhydro-N-acetyl-beta-muramate + H2O <=> ADP + N-Acetylmuramic acid 6-phosphate (R12755, EC 2.7.1.170). Catalysed by anhydro-N-acetylmuramic acid kinase: anmK (LOKVESSMR4R_01270).
2) N-Acetylmuramic acid 6-phosphate => N-Acetylmuramate. Reaction R11785. No gene is listed for this step.
3) N-Acetylmuramate => N-Acetylmuramic acid alpha-1-phosphate. N-Acetylmuramate + ATP <=> N-Acetylmuramic acid alpha-1-phosphate + ADP (R11024, EC 2.7.1.221). Catalysed by N-acetylmuramate 1-kinase: LOKVESSMR4R_03595.
4) N-Acetylmuramic acid alpha-1-phosphate => UDP-N-acetylmuramate. N-Acetylmuramic acid alpha-1-phosphate + UTP <=> UDP-N-acetylmuramate + Diphosphate (R11025, EC 2.7.7.99). Catalysed by N-acetyl-alpha-D-muramate 1-phosphate uridylyltransferase: hddC (LOKVESSMR4R_03594).

[Further reactions]
  UDP-glucose => UDP-glucuronate. UDP-glucose + H2O + 2 NAD+ <=> UDP-glucuronate + 2 NADH + 2 H+ (R00286, EC 1.1.1.22). Catalysed by UDPglucose 6-dehydrogenase: rkpK (LOKVESSMR4R_03399).
  N-Acetyl-D-glucosamine => N-Acetyl-D-glucosamine 6-phosphate. ATP + N-Acetyl-D-glucosamine <=> ADP + N-Acetyl-D-glucosamine 6-phosphate (R01201, EC 2.7.1.59). Catalysed by N-acetylglucosamine kinase: nagK (LOKVESSMR4R_02354), agaK (LOKVESSMR4R_03181).
  UDP-glucose <=> UDP-alpha-D-galactose (R00291, EC 5.1.3.2). Catalysed by UDP-glucose 4-epimerase: galE (LOKVESSMR4R_03826).
  N-Acetyl-D-glucosamine 6-phosphate => D-Glucosamine 6-phosphate. N-Acetyl-D-glucosamine 6-phosphate + H2O <=> D-Glucosamine 6-phosphate + Acetate (R02059, EC 3.5.1.25). Catalysed by N-acetylglucosamine-6-phosphate deacetylase: nagA (LOKVESSMR4R_02353), nagA (LOKVESSMR4R_03183).
  N-Acetyl-D-glucosamine => N-Acetyl-alpha-D-glucosamine 1-phosphate. N-Acetyl-D-glucosamine + ATP <=> N-Acetyl-alpha-D-glucosamine 1-phosphate + ADP (R08968, EC 2.7.1.162, 2.7.1.-). Catalysed by N-acetylmuramate 1-kinase: LOKVESSMR4R_03595.
  Chitobiose => N-Acetyl-D-glucosamine. Chitobiose + H2O <=> 2 N-Acetyl-D-glucosamine (R00022, EC 3.2.1.52). Catalysed by beta-N-acetylhexosaminidase: nagZ (LOKVESSMR4R_01651).
  alpha-D-Glucose 6-phosphate <=> beta-D-Fructose 6-phosphate (R02740, EC 5.3.1.9). Catalysed by glucose-6-phosphate isomerase: pgi (LOKVESSMR4R_01286).
  alpha-D-Glucose 6-phosphate <=> D-Fructose 6-phosphate (R13199, EC 5.3.1.9). Catalysed by glucose-6-phosphate isomerase: pgi.
  D-Glucose 1-phosphate <=> CDP-glucose. CTP + D-Glucose 1-phosphate <=> Diphosphate + CDP-glucose (R00956, EC 2.7.7.33). Catalysed by glucose-1-phosphate cytidylyltransferase: rfbF (LOKVESSMR4R_02437).
  D-Glucose 1-phosphate => dTDP-glucose. dTTP + D-Glucose 1-phosphate <=> Diphosphate + dTDP-glucose (R02328, EC 2.7.7.24). Catalysed by glucose-1-phosphate thymidylyltransferase: rfbA (LOKVESSMR4R_01061).
  D-Mannose => D-Mannose 6-phosphate. Protein N(pi)-phospho-L-histidine + D-Mannose <=> Protein histidine + D-Mannose 6-phosphate (R02630, EC 2.7.1.191). Catalysed by mannose PTS system EIIA component: manX (LOKVESSMR4R_00207).
  D-Fructose => D-Fructose 6-phosphate. ATP + D-Fructose <=> ADP + D-Fructose 6-phosphate (R00760, EC 2.7.1.4). Catalysed by fructokinase: scrK (LOKVESSMR4R_02174).

The pathway described above: Amino sugar and nucleotide sugar metabolism - Yoonia vestfoldensis
KEGG pathway lvs00520
Class: Metabolism > Glycan biosynthesis and metabolism

[Modules complete in this genome]
  UDP-Glc biosynthesis, Glc => UDP-Glc (M00549)
  UDP-GlcNAc biosynthesis, prokaryotes, Fru-6P => UDP-GlcNAc (M00909)
  UDP-MurNAc biosynthesis, Fru-6P => UDP-MurNAc (M00995)
  GDP-Man biosynthesis, Fru-6P => GDP-Man (M01000)
